One subsystem of AGORA2 Clostridium disporicum 2789STDY5608827, a genome-scale metabolic model of Clostridium disporicum 2789STDY5608827, version 2.01: 7 reactions and 11 genes.

- ATP + L-cysteine + 1-deoxy-D-xylulose 5-phosphate + L-tyrosine => 4-Hydroxy-benzyl alcohol + 4-Methyl-5-(2-phosphoethyl)-thiazole + L-alanine + AMP + Carbon dioxide + Water + proton + Diphosphate in the cytosol. thiazole phosphate synthesis, encoded by unknown genes and (ARA36_RS07455 or ARA36_RS12645 or ARA36_RS05020 or ARA36_RS06545 or ARA36_RS06135 or ARA36_RS06775) and unknown genes.
- 2-Methyl-4-amino-5-hydroxymethylpyrimidine diphosphate + 4-Methyl-5-(2-phosphoethyl)-thiazole + proton => Diphosphate + Thiamin monophosphate in the cytosol. thiamine-phosphate diphosphorylase (EC 2.5.1.3), encoded by ARA36_RS06040.
- ATP + Thiamin => AMP + proton + Thiamine diphosphate in the cytosol. Thiamin Pyrophosphokinase (Ec 2.7.6.2), encoded by ARA36_RS01865.
- Water + Thiamin => 4-Amino-5-hydroxymethyl-2-methylpyrimidine + 4-Methyl-5-(2-hydroxyethyl)-thiazole + proton in the cytosol. thiaminase (EC 3.5.99.2), encoded by ARA36_RS06050.
- 4-Amino-5-hydroxymethyl-2-methylpyrimidine + ATP => 4-Amino-2-methyl-5-phosphomethylpyrimidine + ADP + proton in the cytosol. hydroxymethylpyrimidine kinase (ATP) (EC 2.7.1.49), encoded by ARA36_RS06060.
- 4-Amino-2-methyl-5-phosphomethylpyrimidine + ATP => 2-Methyl-4-amino-5-hydroxymethylpyrimidine diphosphate + ADP in the cytosol. phosphomethylpyrimidine kinase (EC 2.7.4.7), encoded by ARA36_RS06060.
- 4-Methyl-5-(2-hydroxyethyl)-thiazole + ATP => 4-Methyl-5-(2-phosphoethyl)-thiazole + ADP + proton in the cytosol. hydroxyethylthiazole kinase (EC 2.7.1.50), encoded by ARA36_RS06055.

Genes: ARA36_RS06055, ARA36_RS06060, ARA36_RS07455, ARA36_RS12645, ARA36_RS05020, ARA36_RS06545, ARA36_RS06135, ARA36_RS06775, ARA36_RS01865, ARA36_RS06050, ARA36_RS06040

Subsystem: Thiamine metabolism